MapMan bin: Nucleotide metabolism > purines > catabolism > S-allantoin synthase (TTL)
Species: Quercus lobata
Database: MapMan bin assignment (PLAZA 5.0)
Identifier: 6.1.5.6
Parent bin: Nucleotide metabolism > purines > catabolism

Genes assigned to this bin (1):
- QL04p024264
